# Purine metabolism - Rickettsia prowazekii Dachau
KEGG pathway rpz00230
Organism: Rickettsia prowazekii Dachau (Prokaryotes > Bacteria > Alphaproteobacteria > Rickettsia)
Derived from the reference map by orthology, which does not show that the pathway is active here.
Class: Metabolism > Nucleotide metabolism

Deoxyribonucleotide biosynthesis, ADP/GDP/CDP/UDP => dATP/dGTP/dCTP/dUTP (module M00053, complete in this genome):
1) ADP => dADP. dADP + Thioredoxin disulfide + H2O <=> Thioredoxin + ADP (R02017, EC 1.17.4.1). Catalysed by ribonucleoside-diphosphate reductase alpha chain: MA3_02500; ribonucleoside-diphosphate reductase beta chain: nrdF (MA3_02495).
2) dADP <=> dATP. ATP + dADP <=> ADP + dATP (R01137, EC 2.7.4.6). Catalysed by nucleoside-diphosphate kinase: ndk (MA3_00265).
3) New starting compound: GDP => dGDP. dGDP + Thioredoxin disulfide + H2O <=> GDP + Thioredoxin (R02019, EC 1.17.4.1). Catalysed by ribonucleoside-diphosphate reductase alpha chain: MA3_02500; ribonucleoside-diphosphate reductase beta chain: nrdF.
4) dGDP <=> dGTP. ATP + dGDP <=> ADP + dGTP (R01857, EC 2.7.4.6). Catalysed by nucleoside-diphosphate kinase: ndk.
5) New starting compound: CDP => dCDP. dCDP + Thioredoxin disulfide + H2O <=> Thioredoxin + CDP (R02024, EC 1.17.4.1). Catalysed by ribonucleoside-diphosphate reductase alpha chain: MA3_02500; ribonucleoside-diphosphate reductase beta chain: nrdF.
6) dCDP => dCTP. ATP + dCDP <=> ADP + dCTP (R02326, EC 2.7.4.6). Catalysed by nucleoside-diphosphate kinase: ndk.
7) New starting compound: UDP => dUDP. dUDP + Thioredoxin disulfide + H2O <=> Thioredoxin + UDP (R02018, EC 1.17.4.1). Catalysed by ribonucleoside-diphosphate reductase alpha chain: MA3_02500; ribonucleoside-diphosphate reductase beta chain: nrdF.
8) dUDP => dUTP. ATP + dUDP <=> ADP + dUTP (R02331, EC 2.7.4.6). Catalysed by nucleoside-diphosphate kinase: ndk.

Adenine ribonucleotide biosynthesis, IMP => ADP,ATP (module M00049, partly present):
1) IMP => N6-(1,2-Dicarboxyethyl)-AMP. Reaction R01135. No gene is listed for this step.
2) N6-(1,2-Dicarboxyethyl)-AMP => AMP. Reaction R01083. No gene is listed for this step.
3) AMP <=> ADP. ATP + AMP <=> 2 ADP (R00127, EC 2.7.4.3). Catalysed by adenylate kinase: adk (MA3_03105).
4) ADP <=> ATP. ATP + NDP <=> ADP + Nucleoside triphosphate (R00331, EC 2.7.4.6). Catalysed by nucleoside-diphosphate kinase: ndk.

Guanine ribonucleotide biosynthesis, IMP => GDP,GTP (module M00050, partly present):
1) IMP => Xanthosine 5'-phosphate. Reaction R01130. No gene is listed for this step.
2) Xanthosine 5'-phosphate => GMP. Reaction R01230 or R01231. No gene is listed for this step.
3) GMP <=> GDP. ATP + GMP <=> ADP + GDP (R00332, EC 2.7.4.8). Catalysed by guanylate kinase: gmk (MA3_03750).
4) GDP <=> GTP. ATP + GDP <=> ADP + GTP (R00330, EC 2.7.4.6). Catalysed by nucleoside-diphosphate kinase: ndk.

Further reactions:
- 1-(5-Phospho-D-ribosyl)-5-amino-4-imidazolecarboxylate <=> 1-(5'-Phosphoribosyl)-5-amino-4-(N-succinocarboxamide)-imidazole. ATP + 1-(5-Phospho-D-ribosyl)-5-amino-4-imidazolecarboxylate + L-Aspartate <=> ADP + Orthophosphate + 1-(5'-Phosphoribosyl)-5-amino-4-(N-succinocarboxamide)-imidazole (R04591, EC 6.3.2.6). Catalysed by phosphoribosylaminoimidazole-succinocarboxamide synthase: MA3_01085.
- Adenosine => Inosine. Adenosine + H2O <=> Inosine + Ammonia (R01560, EC 3.5.4.4). Catalysed by purine-nucleoside/S-methyl-5'-thioadenosine phosphorylase / adenosine deaminase: MA3_02410.
- Inosine <=> Hypoxanthine. Inosine + Orthophosphate <=> Hypoxanthine + alpha-D-Ribose 1-phosphate (R01863, EC 2.4.2.1). Catalysed by purine-nucleoside/S-methyl-5'-thioadenosine phosphorylase / adenosine deaminase: MA3_02410.
- Guanosine <=> Guanine. Guanosine + Orthophosphate <=> Guanine + alpha-D-Ribose 1-phosphate (R02147, EC 2.4.2.1). Catalysed by purine-nucleoside/S-methyl-5'-thioadenosine phosphorylase / adenosine deaminase: MA3_02410.
- dAMP <=> dADP. ATP + dAMP <=> ADP + dADP (R01547, EC 2.7.4.3). Catalysed by adenylate kinase: adk.
- Adenosine <=> Adenine. Adenosine + Orthophosphate <=> Adenine + alpha-D-Ribose 1-phosphate (R01561, EC 2.4.2.1). Catalysed by purine-nucleoside/S-methyl-5'-thioadenosine phosphorylase / adenosine deaminase: MA3_02410.
- dGMP <=> dGDP. ATP + dGMP <=> ADP + dGDP (R02090, EC 2.7.4.8). Catalysed by guanylate kinase: gmk.
- dZMP => dZDP. dZMP + ATP <=> dZDP + ADP (R12852, EC 2.7.4.8). Catalysed by guanylate kinase: gmk.
- dZDP => dZTP. dZDP + ATP <=> dZTP + ADP (R12853, EC 2.7.4.6). Catalysed by nucleoside-diphosphate kinase: ndk.
- dGTP => Deoxyguanosine. dGTP + H2O <=> Deoxyguanosine + Triphosphate (R01856, EC 3.1.5.1). Catalysed by dGTPase: MA3_00310.
- Guanosine 3'-diphosphate 5'-triphosphate <=> Guanosine 3',5'-bis(diphosphate). Guanosine 3'-diphosphate 5'-triphosphate + H2O <=> Guanosine 3',5'-bis(diphosphate) + Orthophosphate (R03409, EC 3.6.1.11, 3.6.1.40). Catalysed by exopolyphosphatase / guanosine-5'-triphosphate,3'-diphosphate pyrophosphatase: MA3_01445.
- IDP <=> ITP. ATP + IDP <=> ADP + ITP (R00722, EC 2.7.4.6). Catalysed by nucleoside-diphosphate kinase: ndk.
- dIDP <=> dITP. ATP + dIDP <=> ADP + dITP (R03530, EC 2.7.4.6). Catalysed by nucleoside-diphosphate kinase: ndk.

Compounds on the reference map, across all species:
ATP; ADP; CO2; Ammonia; AMP; GDP; Glycine; DNA; GTP; RNA; Glyoxylate; 3'-Phosphoadenylyl sulfate; Adenosine 3',5'-bisphosphate; Sulfate; L-Glutamine; ITP; Urea; IDP; D-Ribose 5-phosphate; 5-Phospho-alpha-D-ribose 1-diphosphate; IMP; dATP; GMP; Adenine; Carbamoyl phosphate; dADP; Oxalate; Adenosine; Adenylyl sulfate; Guanine; Hypoxanthine; dGTP; HCO3-; Inosine; ADP-ribose; Deoxyguanosine; dAMP; dGDP; dGMP; Urate; Xanthine; Guanosine; Allantoate; Deoxyadenosine; 3',5'-Cyclic AMP; (S)-Ureidoglycolate; alpha-D-Ribose 1-phosphate; Xanthosine 5'-phosphate; XTP; Oxalureate; 3',5'-Cyclic GMP; Guanosine 3',5'-bis(diphosphate); P1,P4-Bis(5'-adenosyl)tetraphosphate; P1,P4-Bis(5'-guanosyl) tetraphosphate; dIDP; dITP; 3'-AMP; Oxamate; Xanthosine; (S)-Ureidoglycine; (R)(-)-Allantoin; (S)-Allantoin; 2',3'-Cyclic AMP; N-Formiminoglycine; 5-Phosphoribosylamine; Aminoimidazole ribotide; Adenosine tetraphosphate; Inosine 5'-tetraphosphate; N6-(1,2-Dicarboxyethyl)-AMP; 5'-Phosphoribosylglycinamide; 5-Amino-4-imidazolecarboxyamide; 5'-Phosphoribosyl-N-formylglycinamide; P1,P4-Bis(5'-xanthosyl) tetraphosphate; Guanosine 3'-diphosphate 5'-triphosphate; 2-(Formamido)-N1-(5'-phosphoribosyl)acetamidine; 1-(5'-Phosphoribosyl)-5-amino-4-imidazolecarboxamide; 1-(5'-Phosphoribosyl)-5-formamido-4-imidazolecarboxamide; 1-(5-Phospho-D-ribosyl)-5-amino-4-imidazolecarboxylate; 1-(5'-Phosphoribosyl)-5-amino-4-(N-succinocarboxamide)-imidazole; 5-Aminoimidazole; Deoxyinosine; Urate-3-ribonucleoside; 5-Ureido-4-imidazole carboxylate; 5-Amino-4-imidazole carboxylate; Acetyl adenylate; Guanosine 3'-phosphate; 2',3'-Cyclic GMP; Imidazolone; 2'-Deoxyinosine 5'-phosphate; P1,P3-Bis(5'-adenosyl) triphosphate; 5'-Benzoylphosphoadenosine; 5'-Butyrylphosphoinosine; 5-Hydroxyisourate; 5-Hydroxy-2-oxo-4-ureido-2,5-dihydro-1H-imidazole-5-carboxylate; 5-Carboxyamino-1-(5-phospho-D-ribosyl)imidazole; N6-Succino-2-amino-2'-deoxyadenylate; dZMP; dZDP; dZTP; 8-Hydroxyadenine; 2,8-Dihydroxyadenine

Modules complete in this genome:
- Deoxyribonucleotide biosynthesis, ADP/GDP/CDP/UDP => dATP/dGTP/dCTP/dUTP (M00053)

Related pathways:
- Arginine biosynthesis; Alanine, aspartate and glutamate metabolism; Glycine, serine and threonine metabolism; Glyoxylate and dicarboxylate metabolism; Thiamine metabolism; Folate biosynthesis
